S-adenosyl-L-methionine biosynthesis in Kiloniella spongiae

Class: Amino-acid biosynthesis. Proteins placed by automatic annotation (unreviewed entries).

Sub-pathway: S-adenosyl-L-methionine from L-methionine
Step 1 of 1: methionine adenosyltransferase (EC 2.5.1.6). Genes: metK (WH96_11025, A0A0H2MF31)
  L-methionine + ATP + H2O = S-adenosyl-L-methionine + phosphate + diphosphate [RHEA:21080]
